One subsystem of Path2Models BMID000000140437, a genome-scale metabolic model of Thermotoga sp. (strain RQ2): 24 reactions and 22 genes.
The model assigns no subsystems; reactions are grouped by the KEGG pathway of their KEGG reaction, so a group may be only a fragment of its pathway. Arrows are two-way because the pipeline did not curate directions.

- H2O + citraconate(2-) <-> D-erythro-3-methylmalate(2-) in the intracellular. R03898 (EC 4.2.1.35), encoded by TRQ2_0382 or TRQ2_0383. KEGG R03898.
- NADH(2-) + CO(2) + 2-oxobutanoate <-> D-erythro-3-methylmalate(2-) + NAD(+) in the intracellular. (2R,3S)-3-methylmalate:NAD+ oxidoreductase (EC 1.1.1.85, 1.1.1.n5), encoded by TRQ2_0381. KEGG R00994.
- H(+) + NADH(2-) + (2S)-2-isopropyl-3-oxosuccinate(2-) <-> NAD(+) + (2R,3S)-3-isopropylmalate(2-) in the intracellular. 3-Isopropylmalate:NAD+ oxidoreductase (EC 1.1.1.85), encoded by TRQ2_0381 or MetaCyc_GH49_387_MONOMER. KEGG R04426.
- (2R,3S)-3-isopropylmalate(2-) <-> 2-isopropylmaleate(2-) + H2O in the intracellular. 3-Isopropylmalate hydro-lyase (EC 4.2.1.33), encoded by TRQ2_0382 or TRQ2_0383 or MetaCyc_GH49_388_MONOMER or MetaCyc_GH49_663_MONOMER or MetaCyc_GH49_389_MONOMER or MetaCyc_GH49_664_MONOMER. KEGG R04001.
- (2S)-2-isopropylmalate(2-) <-> 2-isopropylmaleate(2-) + H2O in the intracellular. 2-Isopropylmalate hydro-lyase (EC 4.2.1.33), encoded by TRQ2_0382 or TRQ2_0383 or MetaCyc_GH49_388_MONOMER or MetaCyc_GH49_663_MONOMER or MetaCyc_GH49_389_MONOMER or MetaCyc_GH49_664_MONOMER. KEGG R03968.
- H(+) + NADH(2-) + NH4(+) + 4-methyl-2-oxopentanoate <-> L-leucine zwitterion + H2O + NAD(+) in the intracellular. L-leucine:NAD+ oxidoreductase (deaminating) (EC 1.4.1.9), encoded by TRQ2_0096. KEGG R01088.
- 4-methyl-2-oxopentanoate + L-glutamate <-> L-leucine zwitterion + 2-oxoglutarate in the intracellular. L-Leucine:2-oxoglutarate aminotransferase (EC 2.6.1.42, 2.6.1.6, 2.6.1.67), encoded by TRQ2_0096 or MetaCyc_GH49_97_MONOMER. KEGG R01090.
- 3-methyl-2-oxobutanoate + L-glutamate <-> L-valine zwitterion + 2-oxoglutarate in the intracellular. L-Valine:2-oxoglutarate aminotransferase (EC 2.6.1.42, 2.6.1.6), encoded by TRQ2_0096 or MetaCyc_GH49_97_MONOMER. KEGG R01214.
- 2-oxoglutarate + L-isoleucine zwitterion <-> (S)-3-methyl-2-oxovalerate + L-glutamate in the intracellular. L-Isoleucine:2-oxoglutarate aminotransferase (EC 2.6.1.42, 2.6.1.67), encoded by TRQ2_0096 or MetaCyc_GH49_97_MONOMER. KEGG R02199.
- H2O + (S)-3-methyl-2-oxovalerate <-> (2R,3R)-2,3-dihydroxy-3-methylpentanoate in the intracellular. (R)-2,3-Dihydroxy-3-methylpentanoate hydro-lyase (EC 4.2.1.9), encoded by TRQ2_0386 or MetaCyc_GH49_392_MONOMER. KEGG R05070.
- H(+) + (R)-3-hydroxy-3-methyl-2-oxopentanoate + NADPH <-> (2R,3R)-2,3-dihydroxy-3-methylpentanoate + NADP(+) in the intracellular. (R)-2,3-Dihydroxy-3-methylpentanoate:NADP+ oxidoreductase (isomerizing) (EC 1.1.1.86), encoded by TRQ2_0387. KEGG R05068.
- H(+) + 3-hydroxy-3-methyl-2-oxobutanoate + NADPH <-> NADP(+) + 2,3-dihydroxy-3-methylbutanoate in the intracellular. (R)-2,3-Dihydroxy-3-methylbutanoate:NADP+ oxidoreductase (isomerizing) (EC 1.1.1.86), encoded by TRQ2_0387. KEGG R04440.
- 2,3-dihydroxy-3-methylbutanoate <-> H2O + 3-methyl-2-oxobutanoate in the intracellular. 2,3-Dihydroxy-3-methylbutanoate hydro-lyase (EC 4.2.1.9), encoded by TRQ2_0386 or MetaCyc_GH49_392_MONOMER. KEGG R01209, R04441.
- H2O + acetyl-CoA(4-) + 3-methyl-2-oxobutanoate <-> H(+) + CoA + (2S)-2-isopropylmalate(2-) in the intracellular. acetyl-CoA:3-methyl-2-oxobutanoate C-acetyltransferase (thioester-hydrolysing, carboxymethyl-forming) (EC 2.3.3.13, 4.1.3.12), encoded by TRQ2_0384 or TRQ2_0385 or MetaCyc_GH49_390_MONOMER. KEGG R01213.
- 3-methyl-2-oxobutanoate + L-alanine zwitterion <-> L-valine zwitterion + pyruvate in the intracellular. L-Valine:pyruvate aminotransferase (EC 2.6.1.66), encoded by TRQ2_0096. KEGG R01215.
- H(+) + 2-oxobutanoate + pyruvate <-> (S)-2-hydroxy-2-ethyl-3-oxobutanoate + CO(2) in the intracellular. pyruvate:2-oxobutanoate acetaldehydetransferase (decarboxylating) (EC 2.2.1.6, 4.1.3.18), encoded by TRQ2_0388 or TRQ2_0389 or MetaCyc_GH49_394_MONOMER or MetaCyc_GH49_395_MONOMER. KEGG R08648.
- (S)-2-hydroxy-2-ethyl-3-oxobutanoate <-> (R)-3-hydroxy-3-methyl-2-oxopentanoate in the intracellular. (S)-2-Aceto-2-hydroxybutanoate:NADP+ oxidoreductase (isomerizing) (EC 1.1.1.86, 5.4.99.3), encoded by TRQ2_0387. KEGG R05069.
- H(+) + 2 pyruvate <-> CO(2) + 2-acetyllactate in the intracellular. pyruvate:pyruvate acetaldehydetransferase (decarboxylating) (EC 2.2.1.6, 4.1.3.18), encoded by TRQ2_0388 or TRQ2_0389 or MetaCyc_GH49_394_MONOMER or MetaCyc_GH49_395_MONOMER. KEGG R00006, R00226.
- 3-hydroxy-3-methyl-2-oxobutanoate <-> 2-acetyllactate in the intracellular. 2-Acetolactate methylmutase (EC 1.1.1.86, 5.4.99.3), encoded by TRQ2_0387. KEGG R03052, R05071.
- H(+) + (2S)-2-isopropyl-3-oxosuccinate(2-) <-> CO(2) + 4-methyl-2-oxopentanoate in the intracellular. R01652 (EC 1.1.1.85), encoded by TRQ2_0381. KEGG R01652.
- H(+) + NADH(2-) + NH4(+) + 3-methyl-2-oxobutanoate <-> L-valine zwitterion + H2O + NAD(+) in the intracellular. L-Valine:NAD+ oxidoreductase(deaminating) (EC 1.4.1.23, 1.4.1.9), encoded by TRQ2_0096. KEGG R01434.
- H2O + L-isoleucine zwitterion + NAD(+) <-> H(+) + NADH(2-) + NH4(+) + (S)-3-methyl-2-oxovalerate in the intracellular. L-Isoleucine:NAD+ oxidoreductase(deaminating) (EC 1.4.1.9), encoded by TRQ2_0096. KEGG R02196.
- NH4(+) + 2-oxobutanoate <-> L-threonine zwitterion in the intracellular. L-threonine ammonia-lyase (2-oxobutanoate-forming) (EC 4.3.1.19), encoded by TRQ2_0579 or MetaCyc_GH49_596_MONOMER. KEGG R00996.
- H2O + citraconate(2-) <-> D-citramalate(2-) in the intracellular. (R)-2-Methylmalate hydro-lyase (EC 4.2.1.35), encoded by TRQ2_0382 or TRQ2_0383. KEGG R03896.

Subsystem: Valine, leucine and isoleucine biosynthesis